Glycerolipid metabolism in Neogale vison

Class: Lipid metabolism. Proteins placed by automatic annotation (unreviewed entries).

Member: diacylglycerol kinase (ATP) (EC 2.7.1.107). Genes: DGKH (A0A8C7A4D4), DGKD (A0A8C7AJM0)
  a 1,2-diacyl-sn-glycerol + ATP = a 1,2-diacyl-sn-glycero-3-phosphate + ADP + H(+) [RHEA:10272]
  1,2-di-(9Z-octadecenoyl)-sn-glycerol + ATP = 1,2-di-(9Z-octadecenoyl)-sn-glycero-3-phosphate + ADP + H(+) [RHEA:40327]
Member: diacylglycerol kinase (ATP) (EC 2.7.1.107); ceramide kinase (EC 2.7.1.138); acylglycerol kinase (EC 2.7.1.94). Genes: AGK (A0A8C7C459)
  a 1,2-diacyl-sn-glycerol + ATP = a 1,2-diacyl-sn-glycero-3-phosphate + ADP + H(+) [RHEA:10272]
  1,2-di-(9Z-octadecenoyl)-sn-glycerol + ATP = 1,2-di-(9Z-octadecenoyl)-sn-glycero-3-phosphate + ADP + H(+) [RHEA:40327]
  a 2-acylglycerol + ATP = a 2-acyl-sn-glycerol 3-phosphate + ADP + H(+) [RHEA:39847]
  1-hexadecanoyl-sn-glycerol + ATP = 1-hexadecanoyl-sn-glycero-3-phosphate + ADP + H(+) [RHEA:43308]
  N-(hexanoyl)sphing-4-enine + ATP = N-hexanoylsphing-4-enine 1-phosphate + ADP + H(+) [RHEA:43312]
  2-(5Z,8Z,11Z,14Z-eicosatetraenoyl)-glycerol + ATP = 2-(5Z,8Z,11Z,14Z-eicosatetraenoyl)-sn-glycero-3-phosphate + ADP + H(+) [RHEA:43316]
  1-(9Z-octadecenoyl)-sn-glycerol + ATP = 1-(9Z-octadecenoyl)-sn-glycero-3-phosphate + ADP + H(+) [RHEA:41079]
  an N-acylsphing-4-enine + ATP = an N-acylsphing-4-enine 1-phosphate + ADP + H(+) [RHEA:17929]
  a 1-acyl-sn-glycerol + ATP = a 1-acyl-sn-glycero-3-phosphate + ADP + H(+) [RHEA:33747]
  1-(5Z,8Z,11Z,14Z-eicosatetraenoyl)-sn-glycerol + ATP = 1-(5Z,8Z,11Z,14Z-eicosatetraenoyl)-sn-glycero-3-phosphate + ADP + H(+) [RHEA:43328]
  a monoacylglycerol + ATP = a monoacyl-sn-glycero-3-phosphate + ADP + H(+) [RHEA:19293]
Member: diacylglycerol kinase (ATP) (EC 2.7.1.107). Genes: F5H0D5 (U6D5A4), ENSNVIG00000022289.1 (A0A8C7BWI3)
  a 1,2-diacyl-sn-glycerol + ATP = a 1,2-diacyl-sn-glycero-3-phosphate + ADP + H(+) [RHEA:10272]
  1,2-di-(9Z-octadecenoyl)-sn-glycerol + ATP = 1,2-di-(9Z-octadecenoyl)-sn-glycero-3-phosphate + ADP + H(+) [RHEA:40327]
  1-octadecanoyl-2-(5Z,8Z,11Z,14Z-eicosatetraenoyl)-sn-glycerol + ATP = 1-octadecanoyl-2-(5Z,8Z,11Z,14Z-eicosatetraenoyl)-sn-glycero-3-phosphate + ADP + H(+) [RHEA:40323]
Member: diacylglycerol kinase (ATP) (EC 2.7.1.107). Genes: ENSNVIG00000022289.1 (A0A8C7BTA1)
  a 1,2-diacyl-sn-glycerol + ATP = a 1,2-diacyl-sn-glycero-3-phosphate + ADP + H(+) [RHEA:10272]
  1,2-di-(9Z-octadecenoyl)-sn-glycerol + ATP = 1,2-di-(9Z-octadecenoyl)-sn-glycero-3-phosphate + ADP + H(+) [RHEA:40327]
  1-octadecanoyl-2-(5Z,8Z,11Z,14Z-eicosatetraenoyl)-sn-glycerol + ATP = 1-octadecanoyl-2-(5Z,8Z,11Z,14Z-eicosatetraenoyl)-sn-glycero-3-phosphate + ADP + H(+) [RHEA:40323]
  1-octadecanoyl-2-(9Z,12Z)-octadecadienoyl-sn-glycerol + ATP = 1-octadecanoyl-2-(9Z,12Z-octadecadienoyl)-sn-glycero-3-phosphate + ADP + H(+) [RHEA:40339]
Member: diacylglycerol kinase (ATP) (EC 2.7.1.107); alkylglycerol kinase (EC 2.7.1.93). Genes: DGKZ (A0A8C7B2T8)
  a 1,2-diacyl-sn-glycerol + ATP = a 1,2-diacyl-sn-glycero-3-phosphate + ADP + H(+) [RHEA:10272]
  1,2-di-(9Z-octadecenoyl)-sn-glycerol + ATP = 1,2-di-(9Z-octadecenoyl)-sn-glycero-3-phosphate + ADP + H(+) [RHEA:40327]
  1-octadecanoyl-2-(5Z,8Z,11Z,14Z-eicosatetraenoyl)-sn-glycerol + ATP = 1-octadecanoyl-2-(5Z,8Z,11Z,14Z-eicosatetraenoyl)-sn-glycero-3-phosphate + ADP + H(+) [RHEA:40323]
  1,2-didecanoyl-sn-glycerol + ATP = 1,2-didecanoyl-sn-glycero-3-phosphate + ADP + H(+) [RHEA:43428]
  1-O-hexadecyl-2-acetyl-sn-glycerol + ATP = 1-O-hexadecyl-2-acetyl-sn-glycero-3-phosphate + ADP + H(+) [RHEA:41676]
  1-O-hexadecyl-sn-glycerol + ATP = 1-O-hexadecyl-sn-glycero-3-phosphate + ADP + H(+) [RHEA:41672]
  a 1-O-alkyl-sn-glycerol + ATP = a 1-O-alkyl-sn-glycero-3-phosphate + ADP + H(+) [RHEA:16937]
  1-O-alkyl-2-acyl-sn-glycerol + ATP = 1-O-alkyl-2-acyl-sn-glycero-3-phosphate + ADP + H(+) [RHEA:44072]
  1-O-hexadecyl-2-(9Z-octadecenoyl)-sn-glycerol + ATP = 1-O-hexadecyl-2-(9Z-octadecenoyl)-sn-glycero-3-phosphate + ADP + H(+) [RHEA:40407]
  1-O-hexadecyl-2-(5Z,8Z,11Z,14Z-eicosatetraenoyl)-sn-glycerol + ATP = 1-O-hexadecyl-2-(5Z,8Z,11Z,14Z-eicosatetraenoyl)-sn-glycero-3-phosphate + ADP + H(+) [RHEA:40403]
  1-hexadecanoyl-2-(9Z-octadecenoyl)-sn-glycerol + ATP = 1-hexadecanoyl-2-(9Z-octadecenoyl)-sn-glycero-3-phosphate + ADP + H(+) [RHEA:43416]
  1-eicosanoyl-2-(5Z,8Z,11Z,14Z)-eicosatetraenoyl-sn-glycerol + ATP = 1-eicosanoyl-2-(5Z,8Z,11Z,14Z)-eicosatetraenoyl-sn-glycero-3-phosphate + ADP + H(+) [RHEA:40331]
  1,2-di-(5Z,8Z,11Z,14Z)-eicosatetraenoyl-sn-glycerol + ATP = 1,2-di-(5Z,8Z,11Z,14Z)-eicosatetraenoyl-sn-glycero-3-phosphate + ADP + H(+) [RHEA:40351]
  1-hexadecanoyl-2-(5Z,8Z,11Z,14Z-eicosatetraenoyl)-sn-glycerol + ATP = 1-hexadecanoyl-2-(5Z,8Z,11Z,14Z-eicosatetraenoyl)-sn-glycero-3-phosphate + ADP + H(+) [RHEA:40335]
  1-(9Z-octadecenoyl)-2-hexadecanoyl-sn-glycerol + ATP = 1-(9Z)-octadecenoyl-2-hexadecanoyl-sn-glycero-3-phosphate + ADP + H(+) [RHEA:43420]
  1-octadecanoyl-2-(9Z-octadecenoyl)-sn-glycerol + ATP = 1-octadecanoyl-2-(9Z-octadecenoyl)-sn-glycero-3-phosphate + ADP + H(+) [RHEA:43424]
  1,2-ditetradecanoyl-sn-glycerol + ATP = 1,2-ditetradecanoyl-sn-glycero-3-phosphate + ADP + H(+) [RHEA:43444]
  1-octadecanoyl-2-(4Z,7Z,10Z,13Z,16Z,19Z-docosahexaenoyl)-sn-glycerol + ATP = 1-octadecanoyl-2-(4Z,7Z,10Z,13Z,16Z,19Z-docosahexaenoyl)-sn-glycero-3-phosphate + ADP + H(+) [RHEA:40359]
Member: diacylglycerol kinase (ATP) (EC 2.7.1.107); alkylglycerol kinase (EC 2.7.1.93). Genes: DGKA (A0A8C7BV59)
  a 1,2-diacyl-sn-glycerol + ATP = a 1,2-diacyl-sn-glycero-3-phosphate + ADP + H(+) [RHEA:10272]
  1,2-di-(9Z-octadecenoyl)-sn-glycerol + ATP = 1,2-di-(9Z-octadecenoyl)-sn-glycero-3-phosphate + ADP + H(+) [RHEA:40327]
  1-octadecanoyl-2-(5Z,8Z,11Z,14Z-eicosatetraenoyl)-sn-glycerol + ATP = 1-octadecanoyl-2-(5Z,8Z,11Z,14Z-eicosatetraenoyl)-sn-glycero-3-phosphate + ADP + H(+) [RHEA:40323]
  1,2-didecanoyl-sn-glycerol + ATP = 1,2-didecanoyl-sn-glycero-3-phosphate + ADP + H(+) [RHEA:43428]
  1-O-alkyl-2-acyl-sn-glycerol + ATP = 1-O-alkyl-2-acyl-sn-glycero-3-phosphate + ADP + H(+) [RHEA:44072]
  a 1-O-alkyl-sn-glycerol + ATP = a 1-O-alkyl-sn-glycero-3-phosphate + ADP + H(+) [RHEA:16937]
  1-O-hexadecyl-2-acetyl-sn-glycerol + ATP = 1-O-hexadecyl-2-acetyl-sn-glycero-3-phosphate + ADP + H(+) [RHEA:41676]
  1-O-hexadecyl-sn-glycerol + ATP = 1-O-hexadecyl-sn-glycero-3-phosphate + ADP + H(+) [RHEA:41672]
  1-O-hexadecyl-2-(5Z,8Z,11Z,14Z-eicosatetraenoyl)-sn-glycerol + ATP = 1-O-hexadecyl-2-(5Z,8Z,11Z,14Z-eicosatetraenoyl)-sn-glycero-3-phosphate + ADP + H(+) [RHEA:40403]
  1-hexadecanoyl-2-(9Z-octadecenoyl)-sn-glycerol + ATP = 1-hexadecanoyl-2-(9Z-octadecenoyl)-sn-glycero-3-phosphate + ADP + H(+) [RHEA:43416]
  1-O-hexadecyl-2-(9Z-octadecenoyl)-sn-glycerol + ATP = 1-O-hexadecyl-2-(9Z-octadecenoyl)-sn-glycero-3-phosphate + ADP + H(+) [RHEA:40407]
  1,2-dihexadecanoyl-sn-glycerol + ATP = 1,2-dihexadecanoyl-sn-glycero-3-phosphate + ADP + H(+) [RHEA:63324]
  2-(9Z-octadecenoyl)-glycerol + ATP = 2-(9Z-octadecenoyl)-sn-glycero-3-phosphate + ADP + H(+) [RHEA:63328]
Member: diacylglycerol kinase (ATP) (EC 2.7.1.107). Genes: ENSNVIG00000012287.1 (A0A8C7BC60)
  a 1,2-diacyl-sn-glycerol + ATP = a 1,2-diacyl-sn-glycero-3-phosphate + ADP + H(+) [RHEA:10272]
  1,2-di-(9Z-octadecenoyl)-sn-glycerol + ATP = 1,2-di-(9Z-octadecenoyl)-sn-glycero-3-phosphate + ADP + H(+) [RHEA:40327]
  1-octadecanoyl-2-(9Z,12Z)-octadecadienoyl-sn-glycerol + ATP = 1-octadecanoyl-2-(9Z,12Z-octadecadienoyl)-sn-glycero-3-phosphate + ADP + H(+) [RHEA:40339]
  1,2-di-(5Z,8Z,11Z,14Z)-eicosatetraenoyl-sn-glycerol + ATP = 1,2-di-(5Z,8Z,11Z,14Z)-eicosatetraenoyl-sn-glycero-3-phosphate + ADP + H(+) [RHEA:40351]
  1-hexadecanoyl-2-(5Z,8Z,11Z,14Z-eicosatetraenoyl)-sn-glycerol + ATP = 1-hexadecanoyl-2-(5Z,8Z,11Z,14Z-eicosatetraenoyl)-sn-glycero-3-phosphate + ADP + H(+) [RHEA:40335]
  1-eicosanoyl-2-(5Z,8Z,11Z,14Z)-eicosatetraenoyl-sn-glycerol + ATP = 1-eicosanoyl-2-(5Z,8Z,11Z,14Z)-eicosatetraenoyl-sn-glycero-3-phosphate + ADP + H(+) [RHEA:40331]
  1,2-di-(9Z,12Z-octadecadienoyl)-sn-glycerol + ATP = 1,2-di-(9Z,12Z-octadecadienoyl)-sn-glycero-3-phosphate + ADP + H(+) [RHEA:40355]
Member: diacylglycerol kinase (ATP) (EC 2.7.1.107); acylglycerol kinase (EC 2.7.1.94); ceramide kinase (EC 2.7.1.138). Genes: AGK (A0A8C7EVX5)
  a 1,2-diacyl-sn-glycerol + ATP = a 1,2-diacyl-sn-glycero-3-phosphate + ADP + H(+) [RHEA:10272]
  1,2-di-(9Z-octadecenoyl)-sn-glycerol + ATP = 1,2-di-(9Z-octadecenoyl)-sn-glycero-3-phosphate + ADP + H(+) [RHEA:40327]
  1-hexadecanoyl-sn-glycerol + ATP = 1-hexadecanoyl-sn-glycero-3-phosphate + ADP + H(+) [RHEA:43308]
  N-(hexanoyl)sphing-4-enine + ATP = N-hexanoylsphing-4-enine 1-phosphate + ADP + H(+) [RHEA:43312]
  2-(5Z,8Z,11Z,14Z-eicosatetraenoyl)-glycerol + ATP = 2-(5Z,8Z,11Z,14Z-eicosatetraenoyl)-sn-glycero-3-phosphate + ADP + H(+) [RHEA:43316]
  1-(9Z-octadecenoyl)-sn-glycerol + ATP = 1-(9Z-octadecenoyl)-sn-glycero-3-phosphate + ADP + H(+) [RHEA:41079]
  a 2-acylglycerol + ATP = a 2-acyl-sn-glycerol 3-phosphate + ADP + H(+) [RHEA:39847]
  a monoacylglycerol + ATP = a monoacyl-sn-glycero-3-phosphate + ADP + H(+) [RHEA:19293]
  an N-acylsphing-4-enine + ATP = an N-acylsphing-4-enine 1-phosphate + ADP + H(+) [RHEA:17929]
  a 1-acyl-sn-glycerol + ATP = a 1-acyl-sn-glycero-3-phosphate + ADP + H(+) [RHEA:33747]
  1-(5Z,8Z,11Z,14Z-eicosatetraenoyl)-sn-glycerol + ATP = 1-(5Z,8Z,11Z,14Z-eicosatetraenoyl)-sn-glycero-3-phosphate + ADP + H(+) [RHEA:43328]
Member: retinol O-fatty-acyltransferase (EC 2.3.1.76); diacylglycerol O-acyltransferase (EC 2.3.1.20). Genes: DGAT1 (U6DBK6)
  hexadecane-1,2-diol + 2 hexadecanoyl-CoA = 1,2-O,O-dihexadecanoyl-1,2-hexadecanediol + 2 CoA [RHEA:38211]
  all-trans-retinol + an acyl-CoA = an all-trans-retinyl ester + CoA [RHEA:11488]
  2-(9Z-octadecenoyl)-glycerol + hexadecanoyl-CoA = 1-hexadecanoyl-2-(9Z-octadecenoyl)-sn-glycerol + CoA [RHEA:38071]
  hexadecan-1-ol + hexadecanoyl-CoA = hexadecyl hexadecanoate + CoA [RHEA:38167]
  13-cis-retinol + hexadecanoyl-CoA = 13-cis-retinyl hexadecanoate + CoA [RHEA:55296]
  1,2-di-(9Z-octadecenoyl)-glycerol + (9Z)-octadecenoate + H(+) = 1,2,3-tri-(9Z-octadecenoyl)-glycerol + H2O [RHEA:38379]
  1-O-(9Z-octadecenyl)-glycerol + (9Z)-octadecenoyl-CoA = 1-O-(9Z-octadecyl)-3-(9Z-octadecenoyl)-glycerol + CoA [RHEA:55340]
  1-octadecanoyl-2-(5Z,8Z,11Z,14Z-eicosatetraenoyl)-sn-glycerol + (9Z)-octadecenoyl-CoA = 1-octadecanoyl-2-(5Z,8Z,11Z,14Z)-eicosatetraenoyl-3-(9Z)-octadecenoyl-sn-glycerol + CoA [RHEA:38307]
  1,2-di-(9Z-octadecenoyl)-sn-glycerol + (9Z)-octadecenoyl-CoA = 1,2,3-tri-(9Z-octadecenoyl)-glycerol + CoA [RHEA:38219]
  1,2-di-(9Z-octadecenoyl)-sn-glycerol + hexadecanoyl-CoA = 1,2-di-(9Z)-octadecenoyl-3-hexadecanoyl-sn-glycerol + CoA [RHEA:38163]
  all-trans-retinol + hexadecanoyl-CoA = all-trans-retinyl hexadecanoate + CoA [RHEA:38175]
  1-O-(9Z-octadecyl)-3-(9Z-octadecenoyl)-glycerol + (9Z)-octadecenoyl-CoA = 1-O-(9Z-octadecenyl)-2,3-di-(9Z-octadecenoyl)glycerol + CoA [RHEA:55344]
  hexadecane-1,2-diol + hexadecanoyl-CoA = 2-hydroxyhexadecyl hexadecanoate + CoA [RHEA:38171]
  2-(9Z-octadecenoyl)-glycerol + (9Z)-octadecenoyl-CoA = 1,2-di-(9Z-octadecenoyl)-sn-glycerol + CoA [RHEA:37911]
  1-(9Z-octadecenoyl)-glycerol + (9Z)-octadecenoyl-CoA = 1,2-di-(9Z-octadecenoyl)-glycerol + CoA [RHEA:37915]
  2,3-di-(9Z)-octadecenoyl-sn-glycerol + (9Z)-octadecenoyl-CoA = 1,2,3-tri-(9Z-octadecenoyl)-glycerol + CoA [RHEA:38439]
  an acyl-CoA + a 1,2-diacyl-sn-glycerol = a triacyl-sn-glycerol + CoA [RHEA:10868]
  1,3-di-(9Z-octadecenoyl)-glycerol + (9Z)-octadecenoyl-CoA = 1,2,3-tri-(9Z-octadecenoyl)-glycerol + CoA [RHEA:38435]
Member. Genes: DGKE (U6D5Z1), B4DZ34 (U6DNU6)
  1,2-di-(9Z-octadecenoyl)-sn-glycerol + ATP = 1,2-di-(9Z-octadecenoyl)-sn-glycero-3-phosphate + ADP + H(+) [RHEA:40327]
Member: diacylglycerol kinase (ATP) (EC 2.7.1.107). Genes: DGKD (U6DES6), H0YA20 (U6DPJ0), DGKH (A0A8C7A4S0), DGKQ (A0A8C7BYR6)
  1,2-di-(9Z-octadecenoyl)-sn-glycerol + ATP = 1,2-di-(9Z-octadecenoyl)-sn-glycero-3-phosphate + ADP + H(+) [RHEA:40327]
  a 1,2-diacyl-sn-glycerol + ATP = a 1,2-diacyl-sn-glycero-3-phosphate + ADP + H(+) [RHEA:10272]
Member: diacylglycerol kinase (ATP) (EC 2.7.1.107); ceramide kinase (EC 2.7.1.138); acylglycerol kinase (EC 2.7.1.94). Genes: AGK (A0A8C7BUP0)
  1,2-di-(9Z-octadecenoyl)-sn-glycerol + ATP = 1,2-di-(9Z-octadecenoyl)-sn-glycero-3-phosphate + ADP + H(+) [RHEA:40327]
  a 1,2-diacyl-sn-glycerol + ATP = a 1,2-diacyl-sn-glycero-3-phosphate + ADP + H(+) [RHEA:10272]
  an N-acylsphing-4-enine + ATP = an N-acylsphing-4-enine 1-phosphate + ADP + H(+) [RHEA:17929]
  a 1-acyl-sn-glycerol + ATP = a 1-acyl-sn-glycero-3-phosphate + ADP + H(+) [RHEA:33747]
  1-(5Z,8Z,11Z,14Z-eicosatetraenoyl)-sn-glycerol + ATP = 1-(5Z,8Z,11Z,14Z-eicosatetraenoyl)-sn-glycero-3-phosphate + ADP + H(+) [RHEA:43328]
  a monoacylglycerol + ATP = a monoacyl-sn-glycero-3-phosphate + ADP + H(+) [RHEA:19293]
  1-(9Z-octadecenoyl)-sn-glycerol + ATP = 1-(9Z-octadecenoyl)-sn-glycero-3-phosphate + ADP + H(+) [RHEA:41079]
  a 2-acylglycerol + ATP = a 2-acyl-sn-glycerol 3-phosphate + ADP + H(+) [RHEA:39847]
  1-hexadecanoyl-sn-glycerol + ATP = 1-hexadecanoyl-sn-glycero-3-phosphate + ADP + H(+) [RHEA:43308]
  N-(hexanoyl)sphing-4-enine + ATP = N-hexanoylsphing-4-enine 1-phosphate + ADP + H(+) [RHEA:43312]
  2-(5Z,8Z,11Z,14Z-eicosatetraenoyl)-glycerol + ATP = 2-(5Z,8Z,11Z,14Z-eicosatetraenoyl)-sn-glycero-3-phosphate + ADP + H(+) [RHEA:43316]
Member: diacylglycerol kinase (ATP) (EC 2.7.1.107); ceramide kinase (EC 2.7.1.138); acylglycerol kinase (EC 2.7.1.94). Genes: AGK (U6CXH4)
  1,2-di-(9Z-octadecenoyl)-sn-glycerol + ATP = 1,2-di-(9Z-octadecenoyl)-sn-glycero-3-phosphate + ADP + H(+) [RHEA:40327]
  a 1,2-diacyl-sn-glycerol + ATP = a 1,2-diacyl-sn-glycero-3-phosphate + ADP + H(+) [RHEA:10272]
  a 2-acylglycerol + ATP = a 2-acyl-sn-glycerol 3-phosphate + ADP + H(+) [RHEA:39847]
  an N-acylsphing-4-enine + ATP = an N-acylsphing-4-enine 1-phosphate + ADP + H(+) [RHEA:17929]
  a 1-acyl-sn-glycerol + ATP = a 1-acyl-sn-glycero-3-phosphate + ADP + H(+) [RHEA:33747]
  1-(5Z,8Z,11Z,14Z-eicosatetraenoyl)-sn-glycerol + ATP = 1-(5Z,8Z,11Z,14Z-eicosatetraenoyl)-sn-glycero-3-phosphate + ADP + H(+) [RHEA:43328]
  1-hexadecanoyl-sn-glycerol + ATP = 1-hexadecanoyl-sn-glycero-3-phosphate + ADP + H(+) [RHEA:43308]
  N-(hexanoyl)sphing-4-enine + ATP = N-hexanoylsphing-4-enine 1-phosphate + ADP + H(+) [RHEA:43312]
  2-(5Z,8Z,11Z,14Z-eicosatetraenoyl)-glycerol + ATP = 2-(5Z,8Z,11Z,14Z-eicosatetraenoyl)-sn-glycero-3-phosphate + ADP + H(+) [RHEA:43316]
  1-(9Z-octadecenoyl)-sn-glycerol + ATP = 1-(9Z-octadecenoyl)-sn-glycero-3-phosphate + ADP + H(+) [RHEA:41079]
  a monoacylglycerol + ATP = a monoacyl-sn-glycero-3-phosphate + ADP + H(+) [RHEA:19293]
Member: diacylglycerol kinase (ATP) (EC 2.7.1.107). Genes: E9PPW4 (U6D746)
  1,2-di-(9Z-octadecenoyl)-sn-glycerol + ATP = 1,2-di-(9Z-octadecenoyl)-sn-glycero-3-phosphate + ADP + H(+) [RHEA:40327]
  a 1,2-diacyl-sn-glycerol + ATP = a 1,2-diacyl-sn-glycero-3-phosphate + ADP + H(+) [RHEA:10272]
  1-octadecanoyl-2-(5Z,8Z,11Z,14Z-eicosatetraenoyl)-sn-glycerol + ATP = 1-octadecanoyl-2-(5Z,8Z,11Z,14Z-eicosatetraenoyl)-sn-glycero-3-phosphate + ADP + H(+) [RHEA:40323]
Member: diacylglycerol kinase (ATP) (EC 2.7.1.107). Genes: ENSNVIG00000022289.1 (A0A8C7C7U1)
  1,2-di-(9Z-octadecenoyl)-sn-glycerol + ATP = 1,2-di-(9Z-octadecenoyl)-sn-glycero-3-phosphate + ADP + H(+) [RHEA:40327]
  a 1,2-diacyl-sn-glycerol + ATP = a 1,2-diacyl-sn-glycero-3-phosphate + ADP + H(+) [RHEA:10272]
  1-octadecanoyl-2-(5Z,8Z,11Z,14Z-eicosatetraenoyl)-sn-glycerol + ATP = 1-octadecanoyl-2-(5Z,8Z,11Z,14Z-eicosatetraenoyl)-sn-glycero-3-phosphate + ADP + H(+) [RHEA:40323]
  1-octadecanoyl-2-(9Z,12Z)-octadecadienoyl-sn-glycerol + ATP = 1-octadecanoyl-2-(9Z,12Z-octadecadienoyl)-sn-glycero-3-phosphate + ADP + H(+) [RHEA:40339]
Member: diacylglycerol kinase (ATP) (EC 2.7.1.107). Genes: DGKG (A0A8C7BKJ3)
  1,2-di-(9Z-octadecenoyl)-sn-glycerol + ATP = 1,2-di-(9Z-octadecenoyl)-sn-glycero-3-phosphate + ADP + H(+) [RHEA:40327]
  a 1,2-diacyl-sn-glycerol + ATP = a 1,2-diacyl-sn-glycero-3-phosphate + ADP + H(+) [RHEA:10272]
  1-octadecanoyl-2-(5Z,8Z,11Z,14Z-eicosatetraenoyl)-sn-glycerol + ATP = 1-octadecanoyl-2-(5Z,8Z,11Z,14Z-eicosatetraenoyl)-sn-glycero-3-phosphate + ADP + H(+) [RHEA:40323]
  1,2-didecanoyl-sn-glycerol + ATP = 1,2-didecanoyl-sn-glycero-3-phosphate + ADP + H(+) [RHEA:43428]
Member: diacylglycerol kinase (ATP) (EC 2.7.1.107); alkylglycerol kinase (EC 2.7.1.93). Genes: DGKZ (A0A8C7B001)
  1,2-di-(9Z-octadecenoyl)-sn-glycerol + ATP = 1,2-di-(9Z-octadecenoyl)-sn-glycero-3-phosphate + ADP + H(+) [RHEA:40327]
  a 1,2-diacyl-sn-glycerol + ATP = a 1,2-diacyl-sn-glycero-3-phosphate + ADP + H(+) [RHEA:10272]
  1-octadecanoyl-2-(5Z,8Z,11Z,14Z-eicosatetraenoyl)-sn-glycerol + ATP = 1-octadecanoyl-2-(5Z,8Z,11Z,14Z-eicosatetraenoyl)-sn-glycero-3-phosphate + ADP + H(+) [RHEA:40323]
  1,2-didecanoyl-sn-glycerol + ATP = 1,2-didecanoyl-sn-glycero-3-phosphate + ADP + H(+) [RHEA:43428]
  a 1-O-alkyl-sn-glycerol + ATP = a 1-O-alkyl-sn-glycero-3-phosphate + ADP + H(+) [RHEA:16937]
  1-O-hexadecyl-sn-glycerol + ATP = 1-O-hexadecyl-sn-glycero-3-phosphate + ADP + H(+) [RHEA:41672]
  1-O-alkyl-2-acyl-sn-glycerol + ATP = 1-O-alkyl-2-acyl-sn-glycero-3-phosphate + ADP + H(+) [RHEA:44072]
  1-O-hexadecyl-2-acetyl-sn-glycerol + ATP = 1-O-hexadecyl-2-acetyl-sn-glycero-3-phosphate + ADP + H(+) [RHEA:41676]
  1-O-hexadecyl-2-(5Z,8Z,11Z,14Z-eicosatetraenoyl)-sn-glycerol + ATP = 1-O-hexadecyl-2-(5Z,8Z,11Z,14Z-eicosatetraenoyl)-sn-glycero-3-phosphate + ADP + H(+) [RHEA:40403]
  1-hexadecanoyl-2-(9Z-octadecenoyl)-sn-glycerol + ATP = 1-hexadecanoyl-2-(9Z-octadecenoyl)-sn-glycero-3-phosphate + ADP + H(+) [RHEA:43416]
  1-O-hexadecyl-2-(9Z-octadecenoyl)-sn-glycerol + ATP = 1-O-hexadecyl-2-(9Z-octadecenoyl)-sn-glycero-3-phosphate + ADP + H(+) [RHEA:40407]
  1-eicosanoyl-2-(5Z,8Z,11Z,14Z)-eicosatetraenoyl-sn-glycerol + ATP = 1-eicosanoyl-2-(5Z,8Z,11Z,14Z)-eicosatetraenoyl-sn-glycero-3-phosphate + ADP + H(+) [RHEA:40331]
  1,2-di-(5Z,8Z,11Z,14Z)-eicosatetraenoyl-sn-glycerol + ATP = 1,2-di-(5Z,8Z,11Z,14Z)-eicosatetraenoyl-sn-glycero-3-phosphate + ADP + H(+) [RHEA:40351]
  1-hexadecanoyl-2-(5Z,8Z,11Z,14Z-eicosatetraenoyl)-sn-glycerol + ATP = 1-hexadecanoyl-2-(5Z,8Z,11Z,14Z-eicosatetraenoyl)-sn-glycero-3-phosphate + ADP + H(+) [RHEA:40335]
  1-octadecanoyl-2-(4Z,7Z,10Z,13Z,16Z,19Z-docosahexaenoyl)-sn-glycerol + ATP = 1-octadecanoyl-2-(4Z,7Z,10Z,13Z,16Z,19Z-docosahexaenoyl)-sn-glycero-3-phosphate + ADP + H(+) [RHEA:40359]
  1-octadecanoyl-2-(9Z-octadecenoyl)-sn-glycerol + ATP = 1-octadecanoyl-2-(9Z-octadecenoyl)-sn-glycero-3-phosphate + ADP + H(+) [RHEA:43424]
  1,2-ditetradecanoyl-sn-glycerol + ATP = 1,2-ditetradecanoyl-sn-glycero-3-phosphate + ADP + H(+) [RHEA:43444]
  1-(9Z-octadecenoyl)-2-hexadecanoyl-sn-glycerol + ATP = 1-(9Z)-octadecenoyl-2-hexadecanoyl-sn-glycero-3-phosphate + ADP + H(+) [RHEA:43420]
Member: diacylglycerol kinase (ATP) (EC 2.7.1.107). Genes: DGKB (A0A8C7BCX1), DGKG (A0A8C7BRL7)
  1,2-di-(9Z-octadecenoyl)-sn-glycerol + ATP = 1,2-di-(9Z-octadecenoyl)-sn-glycero-3-phosphate + ADP + H(+) [RHEA:40327]
  a 1,2-diacyl-sn-glycerol + ATP = a 1,2-diacyl-sn-glycero-3-phosphate + ADP + H(+) [RHEA:10272]
  1-octadecanoyl-2-(5Z,8Z,11Z,14Z-eicosatetraenoyl)-sn-glycerol + ATP = 1-octadecanoyl-2-(5Z,8Z,11Z,14Z-eicosatetraenoyl)-sn-glycero-3-phosphate + ADP + H(+) [RHEA:40323]
  1,2-didecanoyl-sn-glycerol + ATP = 1,2-didecanoyl-sn-glycero-3-phosphate + ADP + H(+) [RHEA:43428]
  1-octadecanoyl-2-(9Z,12Z)-octadecadienoyl-sn-glycerol + ATP = 1-octadecanoyl-2-(9Z,12Z-octadecadienoyl)-sn-glycero-3-phosphate + ADP + H(+) [RHEA:40339]
Member: diacylglycerol kinase (ATP) (EC 2.7.1.107); alkylglycerol kinase (EC 2.7.1.93). Genes: DGKZ (A0A8C7AZX2)
  1,2-di-(9Z-octadecenoyl)-sn-glycerol + ATP = 1,2-di-(9Z-octadecenoyl)-sn-glycero-3-phosphate + ADP + H(+) [RHEA:40327]
  a 1,2-diacyl-sn-glycerol + ATP = a 1,2-diacyl-sn-glycero-3-phosphate + ADP + H(+) [RHEA:10272]
  1-octadecanoyl-2-(5Z,8Z,11Z,14Z-eicosatetraenoyl)-sn-glycerol + ATP = 1-octadecanoyl-2-(5Z,8Z,11Z,14Z-eicosatetraenoyl)-sn-glycero-3-phosphate + ADP + H(+) [RHEA:40323]
  1,2-didecanoyl-sn-glycerol + ATP = 1,2-didecanoyl-sn-glycero-3-phosphate + ADP + H(+) [RHEA:43428]
  1-O-hexadecyl-sn-glycerol + ATP = 1-O-hexadecyl-sn-glycero-3-phosphate + ADP + H(+) [RHEA:41672]
  1-O-alkyl-2-acyl-sn-glycerol + ATP = 1-O-alkyl-2-acyl-sn-glycero-3-phosphate + ADP + H(+) [RHEA:44072]
  1-O-hexadecyl-2-acetyl-sn-glycerol + ATP = 1-O-hexadecyl-2-acetyl-sn-glycero-3-phosphate + ADP + H(+) [RHEA:41676]
  a 1-O-alkyl-sn-glycerol + ATP = a 1-O-alkyl-sn-glycero-3-phosphate + ADP + H(+) [RHEA:16937]
  1-O-hexadecyl-2-(9Z-octadecenoyl)-sn-glycerol + ATP = 1-O-hexadecyl-2-(9Z-octadecenoyl)-sn-glycero-3-phosphate + ADP + H(+) [RHEA:40407]
  1-O-hexadecyl-2-(5Z,8Z,11Z,14Z-eicosatetraenoyl)-sn-glycerol + ATP = 1-O-hexadecyl-2-(5Z,8Z,11Z,14Z-eicosatetraenoyl)-sn-glycero-3-phosphate + ADP + H(+) [RHEA:40403]
  1-hexadecanoyl-2-(9Z-octadecenoyl)-sn-glycerol + ATP = 1-hexadecanoyl-2-(9Z-octadecenoyl)-sn-glycero-3-phosphate + ADP + H(+) [RHEA:43416]
  1-eicosanoyl-2-(5Z,8Z,11Z,14Z)-eicosatetraenoyl-sn-glycerol + ATP = 1-eicosanoyl-2-(5Z,8Z,11Z,14Z)-eicosatetraenoyl-sn-glycero-3-phosphate + ADP + H(+) [RHEA:40331]
  1,2-di-(5Z,8Z,11Z,14Z)-eicosatetraenoyl-sn-glycerol + ATP = 1,2-di-(5Z,8Z,11Z,14Z)-eicosatetraenoyl-sn-glycero-3-phosphate + ADP + H(+) [RHEA:40351]
  1-hexadecanoyl-2-(5Z,8Z,11Z,14Z-eicosatetraenoyl)-sn-glycerol + ATP = 1-hexadecanoyl-2-(5Z,8Z,11Z,14Z-eicosatetraenoyl)-sn-glycero-3-phosphate + ADP + H(+) [RHEA:40335]
  1-octadecanoyl-2-(4Z,7Z,10Z,13Z,16Z,19Z-docosahexaenoyl)-sn-glycerol + ATP = 1-octadecanoyl-2-(4Z,7Z,10Z,13Z,16Z,19Z-docosahexaenoyl)-sn-glycero-3-phosphate + ADP + H(+) [RHEA:40359]
  1,2-ditetradecanoyl-sn-glycerol + ATP = 1,2-ditetradecanoyl-sn-glycero-3-phosphate + ADP + H(+) [RHEA:43444]
  1-(9Z-octadecenoyl)-2-hexadecanoyl-sn-glycerol + ATP = 1-(9Z)-octadecenoyl-2-hexadecanoyl-sn-glycero-3-phosphate + ADP + H(+) [RHEA:43420]
  1-octadecanoyl-2-(9Z-octadecenoyl)-sn-glycerol + ATP = 1-octadecanoyl-2-(9Z-octadecenoyl)-sn-glycero-3-phosphate + ADP + H(+) [RHEA:43424]
Member: diacylglycerol kinase (ATP) (EC 2.7.1.107); alkylglycerol kinase (EC 2.7.1.93). Genes: DGKZ (A0A8C7EQY6)
  1,2-di-(9Z-octadecenoyl)-sn-glycerol + ATP = 1,2-di-(9Z-octadecenoyl)-sn-glycero-3-phosphate + ADP + H(+) [RHEA:40327]
  a 1,2-diacyl-sn-glycerol + ATP = a 1,2-diacyl-sn-glycero-3-phosphate + ADP + H(+) [RHEA:10272]
  1-octadecanoyl-2-(5Z,8Z,11Z,14Z-eicosatetraenoyl)-sn-glycerol + ATP = 1-octadecanoyl-2-(5Z,8Z,11Z,14Z-eicosatetraenoyl)-sn-glycero-3-phosphate + ADP + H(+) [RHEA:40323]
  1,2-didecanoyl-sn-glycerol + ATP = 1,2-didecanoyl-sn-glycero-3-phosphate + ADP + H(+) [RHEA:43428]
  1-O-hexadecyl-2-acetyl-sn-glycerol + ATP = 1-O-hexadecyl-2-acetyl-sn-glycero-3-phosphate + ADP + H(+) [RHEA:41676]
  1-O-alkyl-2-acyl-sn-glycerol + ATP = 1-O-alkyl-2-acyl-sn-glycero-3-phosphate + ADP + H(+) [RHEA:44072]
  1-O-hexadecyl-sn-glycerol + ATP = 1-O-hexadecyl-sn-glycero-3-phosphate + ADP + H(+) [RHEA:41672]
  a 1-O-alkyl-sn-glycerol + ATP = a 1-O-alkyl-sn-glycero-3-phosphate + ADP + H(+) [RHEA:16937]
  1-O-hexadecyl-2-(5Z,8Z,11Z,14Z-eicosatetraenoyl)-sn-glycerol + ATP = 1-O-hexadecyl-2-(5Z,8Z,11Z,14Z-eicosatetraenoyl)-sn-glycero-3-phosphate + ADP + H(+) [RHEA:40403]
  1-hexadecanoyl-2-(9Z-octadecenoyl)-sn-glycerol + ATP = 1-hexadecanoyl-2-(9Z-octadecenoyl)-sn-glycero-3-phosphate + ADP + H(+) [RHEA:43416]
  1-O-hexadecyl-2-(9Z-octadecenoyl)-sn-glycerol + ATP = 1-O-hexadecyl-2-(9Z-octadecenoyl)-sn-glycero-3-phosphate + ADP + H(+) [RHEA:40407]
  1-eicosanoyl-2-(5Z,8Z,11Z,14Z)-eicosatetraenoyl-sn-glycerol + ATP = 1-eicosanoyl-2-(5Z,8Z,11Z,14Z)-eicosatetraenoyl-sn-glycero-3-phosphate + ADP + H(+) [RHEA:40331]
  1-hexadecanoyl-2-(5Z,8Z,11Z,14Z-eicosatetraenoyl)-sn-glycerol + ATP = 1-hexadecanoyl-2-(5Z,8Z,11Z,14Z-eicosatetraenoyl)-sn-glycero-3-phosphate + ADP + H(+) [RHEA:40335]
  1,2-di-(5Z,8Z,11Z,14Z)-eicosatetraenoyl-sn-glycerol + ATP = 1,2-di-(5Z,8Z,11Z,14Z)-eicosatetraenoyl-sn-glycero-3-phosphate + ADP + H(+) [RHEA:40351]
  1-octadecanoyl-2-(4Z,7Z,10Z,13Z,16Z,19Z-docosahexaenoyl)-sn-glycerol + ATP = 1-octadecanoyl-2-(4Z,7Z,10Z,13Z,16Z,19Z-docosahexaenoyl)-sn-glycero-3-phosphate + ADP + H(+) [RHEA:40359]
  1,2-ditetradecanoyl-sn-glycerol + ATP = 1,2-ditetradecanoyl-sn-glycero-3-phosphate + ADP + H(+) [RHEA:43444]
  1-octadecanoyl-2-(9Z-octadecenoyl)-sn-glycerol + ATP = 1-octadecanoyl-2-(9Z-octadecenoyl)-sn-glycero-3-phosphate + ADP + H(+) [RHEA:43424]
  1-(9Z-octadecenoyl)-2-hexadecanoyl-sn-glycerol + ATP = 1-(9Z)-octadecenoyl-2-hexadecanoyl-sn-glycero-3-phosphate + ADP + H(+) [RHEA:43420]
Member: diacylglycerol kinase (ATP) (EC 2.7.1.107); alkylglycerol kinase (EC 2.7.1.93). Genes: DGKA (A0A8C7BSA7)
  1,2-di-(9Z-octadecenoyl)-sn-glycerol + ATP = 1,2-di-(9Z-octadecenoyl)-sn-glycero-3-phosphate + ADP + H(+) [RHEA:40327]
  a 1,2-diacyl-sn-glycerol + ATP = a 1,2-diacyl-sn-glycero-3-phosphate + ADP + H(+) [RHEA:10272]
  1-octadecanoyl-2-(5Z,8Z,11Z,14Z-eicosatetraenoyl)-sn-glycerol + ATP = 1-octadecanoyl-2-(5Z,8Z,11Z,14Z-eicosatetraenoyl)-sn-glycero-3-phosphate + ADP + H(+) [RHEA:40323]
  1,2-didecanoyl-sn-glycerol + ATP = 1,2-didecanoyl-sn-glycero-3-phosphate + ADP + H(+) [RHEA:43428]
  1-O-alkyl-2-acyl-sn-glycerol + ATP = 1-O-alkyl-2-acyl-sn-glycero-3-phosphate + ADP + H(+) [RHEA:44072]
  1-O-hexadecyl-2-acetyl-sn-glycerol + ATP = 1-O-hexadecyl-2-acetyl-sn-glycero-3-phosphate + ADP + H(+) [RHEA:41676]
  a 1-O-alkyl-sn-glycerol + ATP = a 1-O-alkyl-sn-glycero-3-phosphate + ADP + H(+) [RHEA:16937]
  1-O-hexadecyl-sn-glycerol + ATP = 1-O-hexadecyl-sn-glycero-3-phosphate + ADP + H(+) [RHEA:41672]
  1-O-hexadecyl-2-(5Z,8Z,11Z,14Z-eicosatetraenoyl)-sn-glycerol + ATP = 1-O-hexadecyl-2-(5Z,8Z,11Z,14Z-eicosatetraenoyl)-sn-glycero-3-phosphate + ADP + H(+) [RHEA:40403]
  1-hexadecanoyl-2-(9Z-octadecenoyl)-sn-glycerol + ATP = 1-hexadecanoyl-2-(9Z-octadecenoyl)-sn-glycero-3-phosphate + ADP + H(+) [RHEA:43416]
  1-O-hexadecyl-2-(9Z-octadecenoyl)-sn-glycerol + ATP = 1-O-hexadecyl-2-(9Z-octadecenoyl)-sn-glycero-3-phosphate + ADP + H(+) [RHEA:40407]
  1,2-dihexadecanoyl-sn-glycerol + ATP = 1,2-dihexadecanoyl-sn-glycero-3-phosphate + ADP + H(+) [RHEA:63324]
  2-(9Z-octadecenoyl)-glycerol + ATP = 2-(9Z-octadecenoyl)-sn-glycero-3-phosphate + ADP + H(+) [RHEA:63328]
